# Steroid degradation - Planococcus halotolerans
KEGG pathway play00984
Organism: Planococcus halotolerans (Prokaryotes > Bacteria > Bacilli > Planococcus)
Genes are placed on KEGG's reference pathway by orthology. The organism may not use every step.
Only part of this genome's gene assignments is listed here.
Class: Metabolism > Xenobiotics biodegradation and metabolism

Reactions
- 3-[(3aS,4S,5R,7aS)-5-Hydroxy-7a-methyl-1-oxooctahydro-1H-inden-4-yl]-3-oxopropanoyl-CoA => Acetyl-CoA + (3aS,4S,5R,7aS)-5-Hydroxy-7a-methyl-1-oxooctahydro-1H-indene-4-carboxyl-CoA. 3-[(3aS,4S,5R,7aS)-5-Hydroxy-7a-methyl-1-oxooctahydro-1H-inden-4-yl]-3-oxopropanoyl-CoA + CoA <=> (3aS,4S,5R,7aS)-5-Hydroxy-7a-methyl-1-oxooctahydro-1H-indene-4-carboxyl-CoA + Acetyl-CoA (R13479, EC 2.3.1.16). Catalysed by acetyl-CoA acyltransferase: DNR44_001095, DNR44_014990.
- 9-Carboxy-6-methyl-3,7-dioxononanoyl-CoA => Acetyl-CoA + 7-Carboxy-4-methyl-5-oxoheptanoyl-CoA. 9-Carboxy-6-methyl-3,7-dioxononanoyl-CoA + CoA <=> 7-Carboxy-4-methyl-5-oxoheptanoyl-CoA + Acetyl-CoA (R13483, EC 2.3.1.16). Catalysed by acetyl-CoA acyltransferase: DNR44_001095, DNR44_014990.
- 3,24-Dioxocholest-4-en-26-oyl-CoA => Propanoyl-CoA + 3-Oxochol-4-en-24-oyl-CoA. 3,24-Dioxocholest-4-en-26-oyl-CoA + CoA <=> 3-Oxochol-4-en-24-oyl-CoA + Propanoyl-CoA (R13467, EC 2.3.1.16). Catalysed by acetyl-CoA acyltransferase: DNR44_001095, DNR44_014990.
- 3,22-Dioxochol-4-en-24-oyl-CoA => Acetyl-CoA + 3-Oxopregnene-20-carboxyl-CoA. 3,22-Dioxochol-4-en-24-oyl-CoA + CoA <=> 3-Oxopregnene-20-carboxyl-CoA + Acetyl-CoA (R13471, EC 2.3.1.16). Catalysed by acetyl-CoA acyltransferase: DNR44_001095, DNR44_014990.
